GMP biosynthesis in Lachnoanaerobaculum orale

Class: Purine metabolism. Proteins placed by automatic annotation (unreviewed entries).

Sub-pathway: GMP from XMP (L-Gln route)
Step 1 of 1: GMP synthase (glutamine-hydrolyzing) (EC 6.3.5.2). Genes: guaA (EHW90_02835, A0A3P3Q437)
  XMP + L-glutamine + ATP + H2O = GMP + L-glutamate + AMP + diphosphate + 2 H(+) [RHEA:11680]
